Pathway: Citrate cycle (TCA cycle) - Rhodococcus gordoniae
KEGG pathway rgor00020
Organism: Rhodococcus gordoniae (Prokaryotes > Bacteria > Actinomycetota > Rhodococcus)
The steps and any description are KEGG's general ones. This genome's genes are matched to them by orthology.
Class: Metabolism > Carbohydrate metabolism

The citrate cycle (TCA cycle, Krebs cycle) is an important aerobic pathway for the final steps of the oxidation of carbohydrates and fatty acids. The cycle starts with acetyl-CoA, the activated form of acetate, derived from glycolysis and pyruvate oxidation for carbohydrates and from beta oxidation of fatty acids. The two-carbon acetyl group in acetyl-CoA is transferred to the four-carbon compound of oxaloacetate to form the six-carbon compound of citrate. In a series of reactions two carbons in citrate are oxidized to CO2 and the reaction pathway supplies NADH for use in the oxidative phosphorylation and other metabolic processes. The pathway also supplies important precursor metabolites including 2-oxoglutarate. At the end of the cycle the remaining four-carbon part is transformed back to oxaloacetate. According to the genome sequence data, many organisms seem to lack genes for the full cycle, but contain genes for specific segments.

Citrate cycle (TCA cycle, Krebs cycle) (module M00009, complete in this genome):
1. Acetyl-CoA + Oxaloacetate <=> Citrate. Citrate + CoA <=> Acetyl-CoA + H2O + Oxaloacetate (R00351, EC 2.3.3.1, 2.3.3.5). Catalysed by citrate synthase: NMQ04_04065, NMQ04_04080; 2-methylcitrate synthase: NMQ04_17080.
2. Citrate <=> Isocitrate. Citrate <=> cis-Aconitate + H2O (R01325, EC 4.2.1.3). Catalysed by aconitate hydratase A / 2-methylisocitrate dehydratase: NMQ04_06610, acnA (NMQ04_09985). Then: Isocitrate <=> cis-Aconitate + H2O (R01900, EC 4.2.1.3). Catalysed by aconitate hydratase A / 2-methylisocitrate dehydratase: NMQ04_06610, acnA. Alternatively: Citrate <=> Isocitrate (R01324, EC 4.2.1.3). Catalysed by aconitate hydratase A / 2-methylisocitrate dehydratase: NMQ04_06610, acnA.
3. Isocitrate => 2-Oxoglutarate. Isocitrate + NADP+ <=> Oxalosuccinate + NADPH + H+ (R01899, EC 1.1.1.42). Catalysed by isocitrate dehydrogenase: NMQ04_14845, NMQ04_21860. Then: Oxalosuccinate <=> 2-Oxoglutarate + CO2 (R00268, EC 1.1.1.42). Catalysed by isocitrate dehydrogenase: NMQ04_14845, NMQ04_21860. Alternatively: Isocitrate + NADP+ <=> 2-Oxoglutarate + CO2 + NADPH + H+ (R00267, EC 1.1.1.42). Catalysed by isocitrate dehydrogenase: NMQ04_14845, NMQ04_21860.
4. 2-Oxoglutarate + Enzyme N6-(lipoyl)lysine => [Dihydrolipoyllysine-residue succinyltransferase] S-succinyldihydrolipoyllysine. 2-Oxoglutarate + Thiamin diphosphate <=> 3-Carboxy-1-hydroxypropyl-ThPP + CO2 (R00621, EC 1.2.4.2). Catalysed by multifunctional 2-oxoglutarate metabolism enzyme: NMQ04_06110. Then: 3-Carboxy-1-hydroxypropyl-ThPP + Enzyme N6-(lipoyl)lysine <=> [Dihydrolipoyllysine-residue succinyltransferase] S-succinyldihydrolipoyllysine + Thiamin diphosphate (R03316, EC 1.2.4.2). Catalysed by multifunctional 2-oxoglutarate metabolism enzyme: NMQ04_06110. Alternatively: 2-Oxoglutarate + Enzyme N6-(lipoyl)lysine <=> [Dihydrolipoyllysine-residue succinyltransferase] S-succinyldihydrolipoyllysine + CO2 (R01700, EC 1.2.4.2). Catalysed by multifunctional 2-oxoglutarate metabolism enzyme: NMQ04_06110.
5. [Dihydrolipoyllysine-residue succinyltransferase] S-succinyldihydrolipoyllysine <=> Succinyl-CoA + Enzyme N6-(dihydrolipoyl)lysine. Succinyl-CoA + Enzyme N6-(dihydrolipoyl)lysine <=> CoA + [Dihydrolipoyllysine-residue succinyltransferase] S-succinyldihydrolipoyllysine (R02570, EC 2.3.1.61). Catalysed by multifunctional 2-oxoglutarate metabolism enzyme: NMQ04_06110.
6. Enzyme N6-(dihydrolipoyl)lysine <=> Enzyme N6-(lipoyl)lysine. Enzyme N6-(dihydrolipoyl)lysine + NAD+ <=> Enzyme N6-(lipoyl)lysine + NADH + H+ (R07618, EC 1.8.1.4). Catalysed by dihydrolipoyl dehydrogenase: lpdA (NMQ04_16575).
  Alternative to steps 4-5: 2-Oxoglutarate <=> Succinyl-CoA. 2 Reduced ferredoxin + Succinyl-CoA + CO2 + 2 H+ <=> 2 Oxidized ferredoxin + 2-Oxoglutarate + CoA (R01197, EC 1.2.7.11, 1.2.7.3). Catalysed by 2-oxoglutarate/2-oxoacid ferredoxin oxidoreductase subunit alpha: NMQ04_18610; 2-oxoglutarate/2-oxoacid ferredoxin oxidoreductase subunit beta: NMQ04_18605.
7. Succinyl-CoA <=> Succinate. ATP + Succinate + CoA <=> ADP + Orthophosphate + Succinyl-CoA (R00405, EC 6.2.1.5). Catalysed by succinyl-CoA synthetase alpha subunit: sucD (NMQ04_04570); succinyl-CoA synthetase beta subunit: sucC (NMQ04_04565). Alternatively: Succinyl-CoA + Acetate <=> Acetyl-CoA + Succinate (R10343, EC 2.8.3.18). Catalysed by succinyl-CoA:acetate CoA-transferase: NMQ04_08215.
8. Succinate <=> Fumarate. Quinone + Succinate <=> Hydroquinone + Fumarate (R02164, EC 1.3.5.1). Catalysed by succinate dehydrogenase flavoprotein subunit: NMQ04_12455, sdhA (NMQ04_14810); succinate dehydrogenase iron-sulfur subunit: NMQ04_12450, NMQ04_14815; succinate dehydrogenase cytochrome b subunit: sdhC (NMQ04_14800); succinate dehydrogenase membrane anchor subunit: NMQ04_14805.
9. Fumarate <=> (S)-Malate. (S)-Malate <=> Fumarate + H2O (R01082, EC 4.2.1.2). Catalysed by fumarate hydratase, class I: NMQ04_05710; fumarate hydratase, class II: NMQ04_05380.
10. (S)-Malate => Oxaloacetate. (S)-Malate + Quinone <=> Oxaloacetate + Hydroquinone (R00361, EC 1.1.5.4). Catalysed by malate dehydrogenase (quinone): mqo (NMQ04_08570), mqo (NMQ04_10380).

Pyruvate oxidation, pyruvate => acetyl-CoA (module M00307, complete in this genome):
1. Pyruvate + Thiamin diphosphate => 2-(alpha-Hydroxyethyl)thiamine diphosphate. Pyruvate + Thiamin diphosphate <=> 2-(alpha-Hydroxyethyl)thiamine diphosphate + CO2 (R00014, EC 1.2.4.1). Catalysed by pyruvate dehydrogenase E1 component: aceE (NMQ04_13070).
2. 2-(alpha-Hydroxyethyl)thiamine diphosphate + Enzyme N6-(lipoyl)lysine <=> [Dihydrolipoyllysine-residue acetyltransferase] S-acetyldihydrolipoyllysine + Thiamin diphosphate (R03270, EC 1.2.4.1). Catalysed by pyruvate dehydrogenase E1 component: aceE.
3. [Dihydrolipoyllysine-residue acetyltransferase] S-acetyldihydrolipoyllysine <=> Acetyl-CoA + Enzyme N6-(dihydrolipoyl)lysine. Acetyl-CoA + Enzyme N6-(dihydrolipoyl)lysine <=> CoA + [Dihydrolipoyllysine-residue acetyltransferase] S-acetyldihydrolipoyllysine (R02569, EC 2.3.1.12). Catalysed by pyruvate dehydrogenase E2 component (dihydrolipoyllysine-residue acetyltransferase): sucB (NMQ04_12920).
  Alternative to steps 1-3: Pyruvate => Acetyl-CoA. Pyruvate + CoA + NAD+ <=> Acetyl-CoA + CO2 + NADH + H+ (R00209, EC 1.2.1.104). Catalysed by pyruvate dehydrogenase E1 component: aceE; dihydrolipoyl dehydrogenase: lpdA; pyruvate dehydrogenase E2 component (dihydrolipoyllysine-residue acetyltransferase): sucB. Alternatively: 2 Reduced ferredoxin + Acetyl-CoA + CO2 + 2 H+ <=> 2 Oxidized ferredoxin + Pyruvate + CoA (R01196, EC 1.2.7.11). Catalysed by 2-oxoglutarate/2-oxoacid ferredoxin oxidoreductase subunit alpha: NMQ04_18610; 2-oxoglutarate/2-oxoacid ferredoxin oxidoreductase subunit beta: NMQ04_18605.
4. Enzyme N6-(dihydrolipoyl)lysine <=> Enzyme N6-(lipoyl)lysine. Reaction R07618 (lpdA), as in step 6 of module M00009.

Further reactions:
  Oxaloacetate => Phosphoenolpyruvate. GTP + Oxaloacetate <=> GDP + Phosphoenolpyruvate + CO2 (R00431, EC 4.1.1.32). Catalysed by phosphoenolpyruvate carboxykinase (GTP): NMQ04_18395.
  Oxaloacetate => Phosphoenolpyruvate. ITP + Oxaloacetate <=> IDP + Phosphoenolpyruvate + CO2 (R00726, EC 4.1.1.32). Catalysed by phosphoenolpyruvate carboxykinase (GTP): NMQ04_18395.
  Pyruvate => Oxaloacetate. ATP + Pyruvate + HCO3- <=> ADP + Orthophosphate + Oxaloacetate (R00344, EC 6.4.1.1). Catalysed by pyruvate carboxylase: NMQ04_08260.

Compounds on the reference map, across all species:
Pyruvate; Acetyl-CoA; 2-Oxoglutarate; Oxaloacetate; Succinate; Thiamin diphosphate; Phosphoenolpyruvate; Succinyl-CoA; Fumarate; (S)-Malate; Citrate; Isocitrate; cis-Aconitate; 2-(alpha-Hydroxyethyl)thiamine diphosphate; Oxalosuccinate; 3-Carboxy-1-hydroxypropyl-ThPP; Enzyme N6-(lipoyl)lysine; Enzyme N6-(dihydrolipoyl)lysine; [Dihydrolipoyllysine-residue succinyltransferase] S-succinyldihydrolipoyllysine; [Dihydrolipoyllysine-residue acetyltransferase] S-acetyldihydrolipoyllysine

Modules complete in this genome:
  Citrate cycle, first carbon oxidation, oxaloacetate => 2-oxoglutarate (M00010)
  Citrate cycle, second carbon oxidation, 2-oxoglutarate => oxaloacetate (M00011)
  Gluconeogenesis, oxaloacetate => fructose-6P (M00003)
  Citrate cycle (TCA cycle, Krebs cycle) (M00009)
  Pyruvate oxidation, pyruvate => acetyl-CoA (M00307)
  Methylcitrate cycle (M00982)

Related pathways:
  Glycolysis / Gluconeogenesis; Ascorbate and aldarate metabolism; Fatty acid biosynthesis; Fatty acid degradation; Oxidative phosphorylation; Arginine biosynthesis; Alanine, aspartate and glutamate metabolism; Valine, leucine and isoleucine degradation; Tyrosine metabolism; D-Amino acid metabolism; Glyoxylate and dicarboxylate metabolism
